Pathway: Carbon fixation in photosynthetic organisms - Thiomicrospira cyclica
KEGG pathway tcy00710
Organism: Thiomicrospira cyclica (Prokaryotes > Bacteria > other Gammaproteobacteria > Thiomicrospira)
Genes are placed on KEGG's reference pathway by orthology. The organism may not use every step.
Class: Metabolism > Energy metabolism

Reductive pentose phosphate cycle (Calvin cycle) (module M00165, partly present)
1) CO2 + D-Ribulose 1,5-bisphosphate => 3-Phospho-D-glycerate. D-Ribulose 1,5-bisphosphate + CO2 + H2O <=> 2 3-Phospho-D-glycerate (R00024, EC 4.1.1.39). Catalysed by ribulose-bisphosphate carboxylase large chain: Thicy_1565; ribulose-bisphosphate carboxylase small chain: Thicy_1564.
2) 3-Phospho-D-glycerate => 3-Phospho-D-glyceroyl phosphate. ATP + 3-Phospho-D-glycerate <=> ADP + 3-Phospho-D-glyceroyl phosphate (R01512, EC 2.7.2.3). Catalysed by phosphoglycerate kinase: Thicy_0090.
3) 3-Phospho-D-glyceroyl phosphate => D-Glyceraldehyde 3-phosphate. D-Glyceraldehyde 3-phosphate + Orthophosphate + NAD+ <=> 3-Phospho-D-glyceroyl phosphate + NADH + H+ (R01061, EC 1.2.1.12). Catalysed by glyceraldehyde 3-phosphate dehydrogenase (phosphorylating): Thicy_0089.
4) D-Glyceraldehyde 3-phosphate <=> Glycerone phosphate (R01015, EC 5.3.1.1). Catalysed by triosephosphate isomerase (TIM): Thicy_0635.
5) D-Glyceraldehyde 3-phosphate + Glycerone phosphate => D-Fructose 1,6-bisphosphate. D-Fructose 1,6-bisphosphate <=> Glycerone phosphate + D-Glyceraldehyde 3-phosphate (R01068, EC 4.1.2.13). Catalysed by fructose-bisphosphate aldolase, class II: Thicy_0092.
6) D-Fructose 1,6-bisphosphate => D-Fructose 6-phosphate. D-Fructose 1,6-bisphosphate + H2O <=> D-Fructose 6-phosphate + Orthophosphate (R00762, EC 3.1.3.11). Catalysed by fructose-1,6-bisphosphatase I: Thicy_1238.
7) D-Fructose 6-phosphate + D-Glyceraldehyde 3-phosphate <=> D-Erythrose 4-phosphate + D-Xylulose 5-phosphate (R01067, EC 2.2.1.1). Catalysed by transketolase: Thicy_0088.
8) D-Erythrose 4-phosphate + Glycerone phosphate => Sedoheptulose 1,7-bisphosphate. Sedoheptulose 1,7-bisphosphate <=> Glycerone phosphate + D-Erythrose 4-phosphate (R01829, EC 4.1.2.13). Catalysed by fructose-bisphosphate aldolase, class II: Thicy_0092.
9) From the product of step 7: D-Erythrose 4-phosphate + D-Fructose 6-phosphate => Sedoheptulose 7-phosphate + D-Glyceraldehyde 3-phosphate. Reaction R08575. No gene is listed for this step.
10) From the product of step 8: Sedoheptulose 1,7-bisphosphate => Sedoheptulose 7-phosphate. Reaction R01845. No gene is listed for this step.
11) Sedoheptulose 7-phosphate + D-Glyceraldehyde 3-phosphate <=> D-Ribose 5-phosphate + D-Xylulose 5-phosphate (R01641, EC 2.2.1.1). Catalysed by transketolase: Thicy_0088.
12) D-Ribose 5-phosphate => D-Ribulose 5-phosphate. Reaction R01056. No gene is listed for this step.
13) From the product of step 11: D-Xylulose 5-phosphate => D-Ribulose 5-phosphate. D-Ribulose 5-phosphate <=> D-Xylulose 5-phosphate (R01529, EC 5.1.3.1). Catalysed by ribulose-phosphate 3-epimerase: Thicy_0098.
14) D-Ribulose 5-phosphate => D-Ribulose 1,5-bisphosphate. ATP + D-Ribulose 5-phosphate <=> ADP + D-Ribulose 1,5-bisphosphate (R01523, EC 2.7.1.19). Catalysed by phosphoribulokinase: Thicy_1648.

Further reactions
Phosphoenolpyruvate => Oxaloacetate. Orthophosphate + Oxaloacetate <=> H2O + Phosphoenolpyruvate + CO2 (R00345, EC 4.1.1.31). Catalysed by phosphoenolpyruvate carboxylase: Thicy_1240.

Other genes on the map
Thicy_0435: Ribose-5-phosphate isomerase
